L-alanine degradation via dehydrogenase pathway in Flexivirga caeni

Class: Amino-acid degradation. Proteins placed by automatic annotation (unreviewed entries).

Sub-pathway: NH(3) and pyruvate from L-alanine
Step 1 of 1: alanine dehydrogenase (EC 1.4.1.1). Genes: ald (EFY87_18715, A0A3M9LXA0)
  L-alanine + NAD(+) + H2O = pyruvate + NH4(+) + NADH + H(+) [RHEA:18405]
